# Cellular respiration > glycolysis > cytosolic glycolysis > glyceraldehyde 3-phosphate dehydrogenase activities

Organism: Oryza brachyantha
Source: MapMan bin assignment (PLAZA 5.0)

Cellular respiration > glycolysis > cytosolic glycolysis > glyceraldehyde 3-phosphate dehydrogenase activities > NAD-dependent glyceraldehyde 3-phosphate dehydrogenase (3):
LOC102700125 LOC102700729 LOC102706275

Cellular respiration > glycolysis > cytosolic glycolysis > glyceraldehyde 3-phosphate dehydrogenase activities > NADP-dependent glyceraldehyde 3-phosphate dehydrogenase (1):
- LOC102720168 (NADP-dependent glyceraldehyde-3-phosphate dehydrogenase)

Identifier: 2.1.1.4
Parent bin: Cellular respiration > glycolysis > cytosolic glycolysis
Child terms with annotated genes: Cellular respiration > glycolysis > cytosolic glycolysis > glyceraldehyde 3-phosphate dehydrogenase activities > NAD-dependent glyceraldehyde 3-phosphate dehydrogenase (3); Cellular respiration > glycolysis > cytosolic glycolysis > glyceraldehyde 3-phosphate dehydrogenase activities > NADP-dependent glyceraldehyde 3-phosphate dehydrogenase (1)
